Organism: Plasmodium falciparum

Inferred computationally, by protein orthology, from the curated human pathway; names of forms and residue numbers follow that pathway's proteins.

Steps (the source gives no order; links and order are inferred where one step's product is used by another):

Reaction 1: FarC-PTP4A2 binds RABGGTB
Reaction: FarC-PTP4A2 (PF3D7_1113100) + RABGGTB (PF3D7_0602500) -> FarC-PTP4A2:RABGGTB
Compartment: cytosol
Where:
  FarC-PTP4A2 (PF3D7_1113100): with S-farnesyl-L-cysteine at 164
  FarC-PTP4A2:RABGGTB = complex of FarC-PTP4A2 (PF3D7_1113100), RABGGTB (PF3D7_0602500)
References, PMID: 22694141, 11447212
Followed by: step 2

Reaction 2: RABGGTA and RABGGTB bind
Reaction: RABGGTA (PF3D7_1442500) + RABGGTB (PF3D7_0602500) -> RABGGTA:RABGGTB
Compartment: cytosol
Negative regulators: FarC-PTP4A2:RABGGTB
Where:
  RABGGTA:RABGGTB = complex of RABGGTA (PF3D7_1442500), RABGGTB (PF3D7_0602500)
References, PMID: 22694141, 26969162, 18532927, 25341920, 11447212, 16401880, 19603039

Genes (3): PF3D7_0602500, PF3D7_1113100, PF3D7_1442500

Name of the pathway: RAB geranylgeranylation
Reactome R-PFA-8873719

Parent pathway: Post-translational protein modification

References, PMID: 22251903, 7957092, 8164745, 25402849, 7991565, 25341920, 1944536, 20512138, 23898197, 8631982, 19603039, 8349690, 14574414, 8662963, 22694141, 20937701, 16855591, 22065758, 18532927